PHAs Metabolism in Thermophagus xiamenensis HS1
Subsystem of EMBL GEMs Thermophagus xiamenensis HS1, a genome-scale metabolic model of Thermophagus xiamenensis HS1. It holds 4 reactions and 1 gene.
The model file names no subsystems; reactions are grouped by the subsystem or pathway that their identifiers have in BiGG, VMH, KEGG or MetaCyc, so a group may be only a fragment of its pathway.

reaction | equation | compartment | EC | gene rule | PMID
3 Hydroxyacyl ACPCoA Transacylase | (R)-3-Hydroxydodecanoyl-[acyl-carrier protein] + CoA <=> Acyl carrier protein + (R)-3-Hydroxydodecanoyl-CoA | cytosol | - | - | -
3 Hydroxyacyl ACPCoA Transacylase | (R)-3-Hydroxyoctanoyl-[acyl-carrier protein] + CoA <=> Acyl carrier protein + (R)-Hydroxyoctanoyl-CoA | cytosol | - | - | -
3R  3 Hydroxyacyl CoANADP oxidoreductase | 3-Oxooctanoyl-CoA + H+ + NADPH <=> NADP+ + (R)-Hydroxyoctanoyl-CoA | cytosol | 1.1.1.36 | WP_010526831.1 | -
R  Hydroxyacyl CoANADP oxidoreductase | 3-Oxododecanoyl-CoA + H+ + NADPH <=> NADP+ + (R)-3-Hydroxydodecanoyl-CoA | cytosol | - | WP_010526831.1 | -